Pathway: Citrate cycle (TCA cycle) - Actinomyces sp. Chiba101
KEGG pathway actc00020
Organism: Actinomyces sp. Chiba101 (Prokaryotes > Bacteria > Actinomycetota > Actinomyces)
The steps and any description are KEGG's general ones. This genome's genes are matched to them by orthology.
Class: Metabolism > Carbohydrate metabolism

Citrate cycle, second carbon oxidation, 2-oxoglutarate => oxaloacetate (module M00011, complete in this genome):
(1) 2-Oxoglutarate + Enzyme N6-(lipoyl)lysine => [Dihydrolipoyllysine-residue succinyltransferase] S-succinyldihydrolipoyllysine. 2-Oxoglutarate + Thiamin diphosphate <=> 3-Carboxy-1-hydroxypropyl-ThPP + CO2 (R00621, EC 1.2.4.2). Catalysed by multifunctional 2-oxoglutarate metabolism enzyme: CHIBA101_1862. Then: 3-Carboxy-1-hydroxypropyl-ThPP + Enzyme N6-(lipoyl)lysine <=> [Dihydrolipoyllysine-residue succinyltransferase] S-succinyldihydrolipoyllysine + Thiamin diphosphate (R03316, EC 1.2.4.2). Catalysed by multifunctional 2-oxoglutarate metabolism enzyme: CHIBA101_1862. Alternatively: 2-Oxoglutarate + Enzyme N6-(lipoyl)lysine <=> [Dihydrolipoyllysine-residue succinyltransferase] S-succinyldihydrolipoyllysine + CO2 (R01700, EC 1.2.4.2). Catalysed by multifunctional 2-oxoglutarate metabolism enzyme: CHIBA101_1862.
(2) [Dihydrolipoyllysine-residue succinyltransferase] S-succinyldihydrolipoyllysine <=> Succinyl-CoA + Enzyme N6-(dihydrolipoyl)lysine. Succinyl-CoA + Enzyme N6-(dihydrolipoyl)lysine <=> CoA + [Dihydrolipoyllysine-residue succinyltransferase] S-succinyldihydrolipoyllysine (R02570, EC 2.3.1.61). Catalysed by multifunctional 2-oxoglutarate metabolism enzyme: CHIBA101_1862.
(3) Enzyme N6-(dihydrolipoyl)lysine <=> Enzyme N6-(lipoyl)lysine. Enzyme N6-(dihydrolipoyl)lysine + NAD+ <=> Enzyme N6-(lipoyl)lysine + NADH + H+ (R07618, EC 1.8.1.4). Catalysed by dihydrolipoyl dehydrogenase: CHIBA101_1390.
(4) Succinyl-CoA <=> Succinate. ATP + Succinate + CoA <=> ADP + Orthophosphate + Succinyl-CoA (R00405, EC 6.2.1.5). Catalysed by succinyl-CoA synthetase alpha subunit: CHIBA101_1820; succinyl-CoA synthetase beta subunit: CHIBA101_1821.
(5) Succinate <=> Fumarate. Quinone + Succinate <=> Hydroquinone + Fumarate (R02164, EC 1.3.5.1). Catalysed by succinate dehydrogenase flavoprotein subunit: CHIBA101_0642; succinate dehydrogenase iron-sulfur subunit: CHIBA101_0643.
(6) Fumarate <=> (S)-Malate. (S)-Malate <=> Fumarate + H2O (R01082, EC 4.2.1.2). Catalysed by fumarate hydratase, class II: CHIBA101_0855.
(7) (S)-Malate <=> Oxaloacetate. (S)-Malate + NAD+ <=> Oxaloacetate + NADH + H+ (R00342, EC 1.1.1.37). Catalysed by malate dehydrogenase: CHIBA101_0785.

Citrate cycle, first carbon oxidation, oxaloacetate => 2-oxoglutarate (module M00010, complete in this genome):
(1) Oxaloacetate + Acetyl-CoA <=> Citrate. Citrate + CoA <=> Acetyl-CoA + H2O + Oxaloacetate (R00351, EC 2.3.3.1). Catalysed by citrate synthase: CHIBA101_2060.
(2) Citrate <=> Isocitrate. Citrate <=> cis-Aconitate + H2O (R01325, EC 4.2.1.3). Catalysed by aconitate hydratase A / 2-methylisocitrate dehydratase: CHIBA101_1119. Then: Isocitrate <=> cis-Aconitate + H2O (R01900, EC 4.2.1.3). Catalysed by aconitate hydratase A / 2-methylisocitrate dehydratase: CHIBA101_1119. Alternatively: Citrate <=> Isocitrate (R01324, EC 4.2.1.3). Catalysed by aconitate hydratase A / 2-methylisocitrate dehydratase: CHIBA101_1119.
(3) Isocitrate => 2-Oxoglutarate. Isocitrate + NADP+ <=> Oxalosuccinate + NADPH + H+ (R01899, EC 1.1.1.42). Catalysed by isocitrate dehydrogenase: CHIBA101_1877. Then: Oxalosuccinate <=> 2-Oxoglutarate + CO2 (R00268, EC 1.1.1.42). Catalysed by isocitrate dehydrogenase: CHIBA101_1877. Alternatively: Isocitrate + NADP+ <=> 2-Oxoglutarate + CO2 + NADPH + H+ (R00267, EC 1.1.1.42). Catalysed by isocitrate dehydrogenase: CHIBA101_1877.

Other genes on the map:
- CHIBA101_0641: fumarate reductase subunit

Modules complete in this genome:
- Citrate cycle, first carbon oxidation, oxaloacetate => 2-oxoglutarate (M00010)
- Citrate cycle, second carbon oxidation, 2-oxoglutarate => oxaloacetate (M00011)
- Pyruvate oxidation, pyruvate => acetyl-CoA (M00307)
